Organism: Cajanus cajan
Source: PlantRegMap (part 2 of 2)
Method: promoter motif matches that lie in conserved elements or pass the FunTFBS conservation filter

Targets with a motif in a conserved element, continued:
C.cajan_36319, C.cajan_10072, C.cajan_29973, C.cajan_44325, C.cajan_11460, C.cajan_25089, C.cajan_08044, C.cajan_30927, C.cajan_34019, C.cajan_30187, C.cajan_11782, C.cajan_45543, C.cajan_00455, C.cajan_28478, C.cajan_19388, C.cajan_09757, C.cajan_21860, C.cajan_05071, C.cajan_09104, C.cajan_11918, C.cajan_31046, C.cajan_07847, C.cajan_15886, C.cajan_03393, C.cajan_08479,
C.cajan_04764, C.cajan_02101, C.cajan_30267, C.cajan_13604, C.cajan_00694, C.cajan_22970, C.cajan_25639, C.cajan_06823, C.cajan_32745, C.cajan_43475, C.cajan_21922, C.cajan_21075, C.cajan_37174, C.cajan_38495, C.cajan_11409, C.cajan_13465, C.cajan_33534, C.cajan_28779, C.cajan_04287, C.cajan_18578, C.cajan_23266, C.cajan_26248, C.cajan_01991, C.cajan_12440, C.cajan_36354,
C.cajan_12981, C.cajan_12625, C.cajan_34133, C.cajan_13674, C.cajan_39626, C.cajan_08369, C.cajan_39955, C.cajan_44323, C.cajan_40068, C.cajan_45277, C.cajan_16822, C.cajan_19865, C.cajan_26145, C.cajan_24391, C.cajan_11911, C.cajan_42090, C.cajan_48582, C.cajan_08325, C.cajan_21469, C.cajan_00051, C.cajan_19883, C.cajan_22421, C.cajan_33201, C.cajan_35014, C.cajan_31886,
C.cajan_29037, C.cajan_01774, C.cajan_39047, C.cajan_17004, C.cajan_20353, C.cajan_01584, C.cajan_04345, C.cajan_16059, C.cajan_04837, C.cajan_40631, C.cajan_17290, C.cajan_11039, C.cajan_13760, C.cajan_26347, C.cajan_27790, C.cajan_20578, C.cajan_15632, C.cajan_10064, C.cajan_26092, C.cajan_33933, C.cajan_20776, C.cajan_10511, C.cajan_02869, C.cajan_02253, C.cajan_00314,
C.cajan_42635, C.cajan_30643, C.cajan_29356, C.cajan_12349, C.cajan_10236, C.cajan_22028, C.cajan_19761, C.cajan_35240, C.cajan_01966, C.cajan_24687, C.cajan_36628, C.cajan_18236, C.cajan_28082, C.cajan_33392, C.cajan_13686, C.cajan_33092, C.cajan_14031, C.cajan_21790, C.cajan_21436, C.cajan_32387, C.cajan_26753, C.cajan_25483, C.cajan_23938, C.cajan_41755, C.cajan_31832,
C.cajan_04138, C.cajan_45880, C.cajan_19451, C.cajan_20690, C.cajan_32311, C.cajan_29361, C.cajan_36955, C.cajan_00047, C.cajan_23039, C.cajan_12811, C.cajan_09914, C.cajan_26632, C.cajan_20356, C.cajan_26842, C.cajan_32637, C.cajan_01735, C.cajan_09114, C.cajan_34335, C.cajan_13059, C.cajan_25281, C.cajan_07605, C.cajan_17546, C.cajan_15181, C.cajan_16957, C.cajan_27711,
C.cajan_44164, C.cajan_06134, C.cajan_12766, C.cajan_34370, C.cajan_03806, C.cajan_12529, C.cajan_15311, C.cajan_29022, C.cajan_27767, C.cajan_15550, C.cajan_09281, C.cajan_12054, C.cajan_02911, C.cajan_07781, C.cajan_13306, C.cajan_46974, C.cajan_12801, C.cajan_22915, C.cajan_19990, C.cajan_18580, C.cajan_13086, C.cajan_35667, C.cajan_36154, C.cajan_12886, C.cajan_42075,
C.cajan_12103, C.cajan_39023, C.cajan_00611, C.cajan_12224, C.cajan_23154, C.cajan_17017, C.cajan_20004, C.cajan_46489, C.cajan_07919, C.cajan_10670, C.cajan_25827, C.cajan_12509, C.cajan_13083, C.cajan_07057, C.cajan_01570, C.cajan_25096, C.cajan_30415, C.cajan_03979, C.cajan_00726, C.cajan_29795, C.cajan_04048, C.cajan_40830, C.cajan_16151, C.cajan_34284, C.cajan_10799,
C.cajan_18008, C.cajan_36756, C.cajan_11896, C.cajan_12805, C.cajan_24794, C.cajan_04551, C.cajan_07218, C.cajan_35881, C.cajan_16396, C.cajan_25310, C.cajan_07854, C.cajan_25876, C.cajan_42530, C.cajan_26241, C.cajan_19343, C.cajan_23261, C.cajan_04344, C.cajan_14934, C.cajan_17900, C.cajan_02661, C.cajan_06198, C.cajan_27362, C.cajan_10846, C.cajan_12605, C.cajan_27967,
C.cajan_04475, C.cajan_04334, C.cajan_06568, C.cajan_02329, C.cajan_19746, C.cajan_27151, C.cajan_20847, C.cajan_36198, C.cajan_35064, C.cajan_23763, C.cajan_27057, C.cajan_12302, C.cajan_12681, C.cajan_31828, C.cajan_09495, C.cajan_21594, C.cajan_35622, C.cajan_16566, C.cajan_05548, C.cajan_20789, C.cajan_13807, C.cajan_31641, C.cajan_36351, C.cajan_04208, C.cajan_25131,
C.cajan_38117, C.cajan_07534, C.cajan_27309, C.cajan_01434, C.cajan_02623, C.cajan_04811, C.cajan_21316, C.cajan_00782, C.cajan_13602, C.cajan_38757, C.cajan_11270, C.cajan_07896, C.cajan_19837, C.cajan_40229, C.cajan_25720, C.cajan_08699, C.cajan_30484, C.cajan_31041, C.cajan_17890, C.cajan_20821, C.cajan_09241, C.cajan_21553, C.cajan_09450, C.cajan_02094, C.cajan_02919,
C.cajan_33593, C.cajan_13445, C.cajan_17096, C.cajan_20005, C.cajan_18031, C.cajan_08143, C.cajan_24622, C.cajan_02204, C.cajan_29016, C.cajan_26208, C.cajan_00430, C.cajan_35411, C.cajan_20103, C.cajan_38613, C.cajan_24082, C.cajan_19515, C.cajan_35706, C.cajan_12911, C.cajan_15998, C.cajan_07221, C.cajan_16467, C.cajan_04010, C.cajan_31383, C.cajan_24168, C.cajan_34195,
C.cajan_04310, C.cajan_28225, C.cajan_40123, C.cajan_10373, C.cajan_30219, C.cajan_46087, C.cajan_02886, C.cajan_24542, C.cajan_07899, C.cajan_08653, C.cajan_32501, C.cajan_44627, C.cajan_04622, C.cajan_29794, C.cajan_35775, C.cajan_27641, C.cajan_09812, C.cajan_32601, C.cajan_19755, C.cajan_32123, C.cajan_21547, C.cajan_09462, C.cajan_06612, C.cajan_21774, C.cajan_09116,
C.cajan_23591, C.cajan_07135, C.cajan_17239, C.cajan_23972, C.cajan_21362, C.cajan_20837, C.cajan_27584, C.cajan_17838, C.cajan_26551, C.cajan_32232, C.cajan_38027, C.cajan_35130, C.cajan_43040, C.cajan_00427, C.cajan_07432, C.cajan_10046, C.cajan_29496, C.cajan_20739, C.cajan_05555, C.cajan_01255, C.cajan_02614, C.cajan_25522, C.cajan_20293, C.cajan_33324, C.cajan_33118,
C.cajan_05835, C.cajan_16238, C.cajan_00257, C.cajan_21223, C.cajan_31052, C.cajan_22308, C.cajan_42241, C.cajan_18627, C.cajan_22789, C.cajan_38108, C.cajan_27993, C.cajan_35242, C.cajan_38725, C.cajan_10312, C.cajan_25848, C.cajan_35023, C.cajan_39165, C.cajan_00958, C.cajan_10137, C.cajan_43854, C.cajan_08282, C.cajan_32987, C.cajan_05099, C.cajan_16826, C.cajan_43894,
C.cajan_29738, C.cajan_36125, C.cajan_21164, C.cajan_13762, C.cajan_31366, C.cajan_25210, C.cajan_25871, C.cajan_41444, C.cajan_25843, C.cajan_16500, C.cajan_21643, C.cajan_28213, C.cajan_24880, C.cajan_04324, C.cajan_06665, C.cajan_36434, C.cajan_26672, C.cajan_24989, C.cajan_04477, C.cajan_03989, C.cajan_07839, C.cajan_19605, C.cajan_24293, C.cajan_08943, C.cajan_02868,
C.cajan_25017, C.cajan_36182, C.cajan_02190, C.cajan_25473, C.cajan_30211, C.cajan_19218, C.cajan_12914, C.cajan_01565, C.cajan_06621, C.cajan_13695, C.cajan_32774, C.cajan_42911, C.cajan_46251, C.cajan_01917, C.cajan_21590, C.cajan_08408, C.cajan_05617, C.cajan_15429, C.cajan_26656, C.cajan_33677, C.cajan_35439, C.cajan_02848, C.cajan_11852, C.cajan_43991, C.cajan_37747,
C.cajan_30160, C.cajan_04900, C.cajan_11521, C.cajan_20465, C.cajan_05102, C.cajan_23486, C.cajan_09145, C.cajan_44494, C.cajan_36842, C.cajan_23155, C.cajan_29150, C.cajan_33260, C.cajan_36826, C.cajan_23857, C.cajan_00960, C.cajan_19981, C.cajan_16491, C.cajan_04682, C.cajan_17917, C.cajan_07115, C.cajan_38029, C.cajan_18847, C.cajan_04092, C.cajan_11659, C.cajan_21858,
C.cajan_26320, C.cajan_33753, C.cajan_02653, C.cajan_41106, C.cajan_05914, C.cajan_05197, C.cajan_30203, C.cajan_08931, C.cajan_11551, C.cajan_30673, C.cajan_04464, C.cajan_23276, C.cajan_15892, C.cajan_02618, C.cajan_08486, C.cajan_29417, C.cajan_21017, C.cajan_25450, C.cajan_27773, C.cajan_22305, C.cajan_21275, C.cajan_09918, C.cajan_28918, C.cajan_27507, C.cajan_07099,
C.cajan_44488, C.cajan_11984, C.cajan_07824, C.cajan_36575, C.cajan_40843, C.cajan_12043, C.cajan_39663, C.cajan_29110, C.cajan_05766, C.cajan_22517, C.cajan_25404, C.cajan_31305, C.cajan_01836, C.cajan_28926, C.cajan_43265, C.cajan_06594, C.cajan_17609, C.cajan_28823, C.cajan_37170, C.cajan_36649, C.cajan_29125, C.cajan_24783, C.cajan_00191, C.cajan_19323, C.cajan_19144,
C.cajan_24787, C.cajan_20288, C.cajan_19729, C.cajan_17894, C.cajan_40473, C.cajan_06386, C.cajan_12745, C.cajan_10635, C.cajan_28297, C.cajan_42546, C.cajan_33561, C.cajan_06939, C.cajan_36409, C.cajan_22938, C.cajan_27914, C.cajan_23146, C.cajan_31003, C.cajan_13171, C.cajan_02507, C.cajan_38846, C.cajan_03178, C.cajan_10078, C.cajan_18614, C.cajan_03977, C.cajan_12560,
C.cajan_15034, C.cajan_32270, C.cajan_41891, C.cajan_38862, C.cajan_05624, C.cajan_23587, C.cajan_19090, C.cajan_21764, C.cajan_10782, C.cajan_19284, C.cajan_10472, C.cajan_43096, C.cajan_13914, C.cajan_07862, C.cajan_09494, C.cajan_22422, C.cajan_00558, C.cajan_34704, C.cajan_40261, C.cajan_28511, C.cajan_48534, C.cajan_34221, C.cajan_30133, C.cajan_19797, C.cajan_31023,
C.cajan_36902, C.cajan_13220, C.cajan_34582, C.cajan_14869, C.cajan_24983, C.cajan_14487, C.cajan_32942, C.cajan_00025, C.cajan_13303, C.cajan_05519, C.cajan_09648, C.cajan_04386, C.cajan_30418, C.cajan_08166, C.cajan_24133, C.cajan_13940, C.cajan_17189, C.cajan_19311, C.cajan_23256, C.cajan_07683, C.cajan_31885, C.cajan_39149, C.cajan_20939, C.cajan_25697, C.cajan_15136,
C.cajan_32433, C.cajan_26925, C.cajan_15651, C.cajan_25793, C.cajan_06341, C.cajan_24006, C.cajan_37786, C.cajan_08139, C.cajan_22327, C.cajan_12760, C.cajan_02647, C.cajan_06015, C.cajan_06498, C.cajan_27922, C.cajan_31740, C.cajan_08725, C.cajan_29190, C.cajan_12034, C.cajan_09355, C.cajan_19958, C.cajan_24079, C.cajan_39028, C.cajan_33582, C.cajan_30352, C.cajan_38186,
C.cajan_04108, C.cajan_31051, C.cajan_15595, C.cajan_19369, C.cajan_13260, C.cajan_37007, C.cajan_10347, C.cajan_24666, C.cajan_08974, C.cajan_04100, C.cajan_08153, C.cajan_39271, C.cajan_09454, C.cajan_35546, C.cajan_14460, C.cajan_44523, C.cajan_01738, C.cajan_30420, C.cajan_24012, C.cajan_39880, C.cajan_11473, C.cajan_30163, C.cajan_25042, C.cajan_09618, C.cajan_47218,
C.cajan_06666, C.cajan_39138, C.cajan_40489, C.cajan_01651, C.cajan_19559, C.cajan_27937, C.cajan_01394, C.cajan_21068, C.cajan_17608, C.cajan_03611, C.cajan_17192, C.cajan_16383, C.cajan_04472, C.cajan_36155, C.cajan_15697, C.cajan_38423, C.cajan_43215, C.cajan_37536, C.cajan_22493, C.cajan_23437, C.cajan_05069, C.cajan_08179, C.cajan_29270, C.cajan_03857, C.cajan_28871,
C.cajan_39982, C.cajan_13644, C.cajan_08057, C.cajan_19569, C.cajan_03626, C.cajan_08336, C.cajan_43701, C.cajan_42638, C.cajan_18190, C.cajan_08170, C.cajan_00278, C.cajan_29754, C.cajan_34129, C.cajan_13818, C.cajan_11989, C.cajan_03131, C.cajan_44418, C.cajan_04067, C.cajan_37529, C.cajan_16840, C.cajan_27675, C.cajan_04395, C.cajan_23440, C.cajan_21470, C.cajan_25242,
C.cajan_33518, C.cajan_07931, C.cajan_19041, C.cajan_01097, C.cajan_34911, C.cajan_30665, C.cajan_20570, C.cajan_25592, C.cajan_20869, C.cajan_41189, C.cajan_38595, C.cajan_46470, C.cajan_19983, C.cajan_01703, C.cajan_05258, C.cajan_15241, C.cajan_04746, C.cajan_26574, C.cajan_09440, C.cajan_23449, C.cajan_21342, C.cajan_23397, C.cajan_11213, C.cajan_19317, C.cajan_22409,
C.cajan_35128, C.cajan_21202, C.cajan_35001, C.cajan_28820, C.cajan_18625, C.cajan_16740, C.cajan_17425, C.cajan_16394, C.cajan_39008, C.cajan_32168, C.cajan_07817, C.cajan_07360, C.cajan_22073, C.cajan_15152, C.cajan_25794, C.cajan_19083, C.cajan_26252, C.cajan_06642, C.cajan_22766, C.cajan_29238, C.cajan_07588, C.cajan_32101, C.cajan_18998, C.cajan_02458, C.cajan_03104,
C.cajan_21540, C.cajan_40820, C.cajan_28031, C.cajan_38376, C.cajan_21002, C.cajan_24723, C.cajan_34002, C.cajan_25861, C.cajan_35720, C.cajan_24194, C.cajan_15980, C.cajan_21642, C.cajan_30378, C.cajan_17385, C.cajan_35354, C.cajan_33198, C.cajan_16745, C.cajan_07230, C.cajan_32264, C.cajan_30812, C.cajan_01234, C.cajan_44442, C.cajan_03752, C.cajan_14520, C.cajan_40026,
C.cajan_34421, C.cajan_01161, C.cajan_05006, C.cajan_21007, C.cajan_08113, C.cajan_42713, C.cajan_36473, C.cajan_09321, C.cajan_13426, C.cajan_35697, C.cajan_10932, C.cajan_07953, C.cajan_03705, C.cajan_38213, C.cajan_27015, C.cajan_34113, C.cajan_37362, C.cajan_45835, C.cajan_31900, C.cajan_00496, C.cajan_00892, C.cajan_31247, C.cajan_04139, C.cajan_28809, C.cajan_35185,
C.cajan_10451, C.cajan_20477, C.cajan_08162, C.cajan_19625, C.cajan_29531, C.cajan_01874, C.cajan_21368, C.cajan_23059, C.cajan_16546, C.cajan_00685, C.cajan_34194, C.cajan_34413, C.cajan_09369, C.cajan_28474, C.cajan_18686, C.cajan_18527, C.cajan_06694, C.cajan_30261, C.cajan_33626, C.cajan_10487, C.cajan_06232, C.cajan_10594, C.cajan_26019, C.cajan_23447, C.cajan_16612,
C.cajan_08956, C.cajan_35972, C.cajan_32966, C.cajan_18461, C.cajan_09068, C.cajan_17137, C.cajan_03774, C.cajan_04245, C.cajan_42057, C.cajan_37146, C.cajan_41449, C.cajan_20796, C.cajan_10849, C.cajan_17068, C.cajan_12413, C.cajan_00316, C.cajan_23930, C.cajan_15977, C.cajan_35621, C.cajan_03901, C.cajan_30778, C.cajan_03476, C.cajan_32307, C.cajan_01060, C.cajan_35847,
C.cajan_20691, C.cajan_06848, C.cajan_40028, C.cajan_12306, C.cajan_15564, C.cajan_22833, C.cajan_45642, C.cajan_43212, C.cajan_31287, C.cajan_41943, C.cajan_00646, C.cajan_20867, C.cajan_07419, C.cajan_25622, C.cajan_18524, C.cajan_10182, C.cajan_44802, C.cajan_01760, C.cajan_07666, C.cajan_28780, C.cajan_16750, C.cajan_11416, C.cajan_19563, C.cajan_04494, C.cajan_22834,
C.cajan_21156, C.cajan_23496, C.cajan_19789, C.cajan_19005, C.cajan_18153, C.cajan_10265, C.cajan_44612, C.cajan_06966, C.cajan_00778, C.cajan_21761, C.cajan_14933, C.cajan_12129, C.cajan_17215, C.cajan_07225, C.cajan_42665, C.cajan_04968, C.cajan_34383, C.cajan_03845, C.cajan_40897, C.cajan_35358, C.cajan_15583, C.cajan_17657, C.cajan_41045, C.cajan_36424, C.cajan_02870,
C.cajan_05134, C.cajan_29912, C.cajan_15519, C.cajan_19387, C.cajan_32173, C.cajan_34799, C.cajan_00793, C.cajan_25445, C.cajan_35009, C.cajan_29525, C.cajan_33547, C.cajan_29414, C.cajan_03667, C.cajan_09451, C.cajan_17203, C.cajan_05512, C.cajan_08504, C.cajan_17672, C.cajan_29121, C.cajan_13300, C.cajan_06853, C.cajan_43919, C.cajan_18905, C.cajan_39150, C.cajan_11848,
C.cajan_31778, C.cajan_24134, C.cajan_27738, C.cajan_34563, C.cajan_27976, C.cajan_34023, C.cajan_11113, C.cajan_24025, C.cajan_23139, C.cajan_11869, C.cajan_19562, C.cajan_08299, C.cajan_31076, C.cajan_24028, C.cajan_19065, C.cajan_45955, C.cajan_26016, C.cajan_17074, C.cajan_22589, C.cajan_29204, C.cajan_25488, C.cajan_20380, C.cajan_05899, C.cajan_21697, C.cajan_00733,
C.cajan_00152, C.cajan_30064, C.cajan_12881, C.cajan_30174, C.cajan_20761, C.cajan_15434, C.cajan_19026, C.cajan_14257, C.cajan_34208, C.cajan_26285, C.cajan_27988, C.cajan_14732, C.cajan_24294, C.cajan_39503, C.cajan_13462, C.cajan_01517, C.cajan_10207, C.cajan_19790, C.cajan_22701, C.cajan_12100, C.cajan_42718, C.cajan_27700, C.cajan_06820, C.cajan_46690, C.cajan_43887,
C.cajan_07259, C.cajan_12532, C.cajan_44947, C.cajan_07512, C.cajan_02851, C.cajan_29396, C.cajan_40451, C.cajan_04881, C.cajan_01177, C.cajan_37299, C.cajan_34919, C.cajan_34068, C.cajan_07307, C.cajan_34064, C.cajan_03078, C.cajan_29450, C.cajan_10480, C.cajan_02765, C.cajan_36607, C.cajan_29776, C.cajan_42895, C.cajan_02616, C.cajan_35742, C.cajan_09969, C.cajan_23174,
C.cajan_06699, C.cajan_35547, C.cajan_38030, C.cajan_36650, C.cajan_39705, C.cajan_34849, C.cajan_19148, C.cajan_05768, C.cajan_21199, C.cajan_07492, C.cajan_19600, C.cajan_40453, C.cajan_41339, C.cajan_37470, C.cajan_12443, C.cajan_20071, C.cajan_06953, C.cajan_20545, C.cajan_13133, C.cajan_02659, C.cajan_23990, C.cajan_27792, C.cajan_28073, C.cajan_19416, C.cajan_14659,
C.cajan_12394, C.cajan_38317, C.cajan_45332, C.cajan_38043, C.cajan_04524, C.cajan_06491, C.cajan_16880, C.cajan_40685, C.cajan_47370, C.cajan_33613, C.cajan_47313, C.cajan_14465, C.cajan_15693, C.cajan_23651, C.cajan_19574, C.cajan_06253, C.cajan_39406, C.cajan_14375, C.cajan_31806, C.cajan_27266, C.cajan_33941, C.cajan_22495, C.cajan_03723, C.cajan_13114, C.cajan_00367,
C.cajan_35013, C.cajan_15420, C.cajan_34085, C.cajan_03748, C.cajan_21357, C.cajan_12444, C.cajan_10605, C.cajan_02948, C.cajan_18366, C.cajan_23245, C.cajan_46355, C.cajan_29168, C.cajan_13733, C.cajan_37173, C.cajan_07197, C.cajan_39017, C.cajan_12945, C.cajan_16533, C.cajan_21817, C.cajan_38207, C.cajan_05945, C.cajan_21623, C.cajan_13913, C.cajan_04737, C.cajan_16709,
C.cajan_05762, C.cajan_30396, C.cajan_18680, C.cajan_21042, C.cajan_09084, C.cajan_06543, C.cajan_09606, C.cajan_25863, C.cajan_18758, C.cajan_01313, C.cajan_38600, C.cajan_31909, C.cajan_08089, C.cajan_25002, C.cajan_44470, C.cajan_05455, C.cajan_23658, C.cajan_10142, C.cajan_06364, C.cajan_11188, C.cajan_19699, C.cajan_33633, C.cajan_12178, C.cajan_01770, C.cajan_18475,
C.cajan_11853, C.cajan_07474, C.cajan_38534, C.cajan_12924, C.cajan_12433, C.cajan_07011, C.cajan_01319, C.cajan_17705, C.cajan_12328, C.cajan_38349, C.cajan_09899, C.cajan_05376, C.cajan_34937, C.cajan_40231, C.cajan_37320, C.cajan_29559, C.cajan_21434, C.cajan_18306, C.cajan_29864, C.cajan_22557, C.cajan_13129, C.cajan_19164, C.cajan_17247, C.cajan_37776, C.cajan_19849,
C.cajan_21707, C.cajan_20654, C.cajan_03359, C.cajan_18945, C.cajan_09182, C.cajan_12751, C.cajan_15578, C.cajan_06266, C.cajan_14475, C.cajan_41694, C.cajan_30750, C.cajan_08998, C.cajan_21569, C.cajan_23917, C.cajan_38750, C.cajan_10805, C.cajan_21010, C.cajan_12192, C.cajan_31078, C.cajan_27448, C.cajan_07915, C.cajan_31008, C.cajan_24475

Regulon: C.cajan_45017 targets
